Protein glycosylation in Prauserella isguenensis

Class: Protein modification. Proteins placed by automatic annotation (unreviewed entries).

Other members. Genes: FHS23_001517 (A0A839RZD2)
